CDP-diacylglycerol biosynthesis in Acinetobacter baumannii

Class: Phospholipid metabolism. Proteins placed by automatic annotation (unreviewed entries).

Sub-pathway: CDP-diacylglycerol from sn-glycerol 3-phosphate
Step 1 of 3: glycerol-3-phosphate 1-O-acyltransferase (EC 2.3.1.15). Genes: plsB (ABUW_0395, A0A0R4J757)
  sn-glycerol 3-phosphate + an acyl-CoA = a 1-acyl-sn-glycero-3-phosphate + CoA [RHEA:15325]
Step 3 of 3: phosphatidate cytidylyltransferase (EC 2.7.7.41). Genes: cdsA (ABUW_1738, A0A059ZMK7)
  a 1,2-diacyl-sn-glycero-3-phosphate + CTP + H(+) = a CDP-1,2-diacyl-sn-glycerol + diphosphate [RHEA:16229]
